MapMan bin: Protein translocation > mitochondrion > inner mitochondrion membrane TIM22 insertion system > component Tim10
Species: Solanum lycopersicum
Database: MapMan bin assignment (PLAZA 5.0)
Identifier: 23.2.4.4
Parent bin: Protein translocation > mitochondrion > inner mitochondrion membrane TIM22 insertion system

Genes assigned to this bin (2):
- TIM10 (small zinc finger-like protein)
- Solyc06g005840.4
